One subsystem of 2041840.3 (emmamglass/ProbioticsAndWomensHealth), a genome-scale metabolic model of Galactobacillus timonensis: 3 reactions and 5 genes.
The model file names no subsystems; reactions are grouped by the subsystem or pathway that their identifiers have in BiGG, VMH, KEGG or MetaCyc, so a group may be only a fragment of its pathway.
Identifiers like rix:RO1_37910 are KEGG genes, often of other species, which seem to stand in for this genome's matching genes.

reaction | equation | compartment | EC | gene rule | PMID
D-fructose-6-phosphate D-erythrose-4-phosphate-lyase (adding phosphate, acetyl-phosphate-forming) | 6-O-phosphonato-beta-D-fructofuranose + Phosphate -> H2O + Acetylphosphate + D-Erythrose4-phosphate | cytosol | 4.1.2.22 | rix:RO1_37910 | -
Sedoheptulose 1,7-Bisphosphate D-Glyceraldehyde-3-Phosphate-Lyase | Glycerone-phosphate + D-Erythrose4-phosphate <-> Sedoheptulose 1,7-bisphosphate | cytosol | 4.1.2.-, 4.1.2.13 | ciu:G4D55_01430 or erd:G7062_02740 | -
Transketolase, Putative | D-fructose-6-phosphate + Glyceraldehyde3-phosphate <-> D-Xylulose5-phosphate + D-Erythrose4-phosphate | cytosol | 2.2.1.1 | euc:EC1_08690 or ciu:G4D55_06585 | -

Subsystem: Carbon fixation in photosynthetic organisms